# Cysteine and methionine metabolism - Algibacter luteus
KEGG pathway alut00270
Organism: Algibacter luteus (Prokaryotes > Bacteria > Bacteroidota > Algibacter)
The steps and any description are KEGG's general ones. This genome's genes are matched to them by orthology.
Only part of this genome's gene assignments is listed here.
Class: Metabolism > Amino acid metabolism

## Methionine biosynthesis, aspartate => homoserine => methionine (module M00017, partly present)
(1) L-Aspartate => 4-Phospho-L-aspartate. ATP + L-Aspartate <=> ADP + 4-Phospho-L-aspartate (R00480, EC 2.7.2.4). Catalysed by aspartate kinase: O5O44_00585, O5O44_02705; bifunctional aspartokinase / homoserine dehydrogenase 1: thrA (O5O44_09140), thrA (O5O44_15735).
(2) 4-Phospho-L-aspartate => L-Aspartate 4-semialdehyde. L-Aspartate 4-semialdehyde + Orthophosphate + NADP+ <=> 4-Phospho-L-aspartate + NADPH + H+ (R02291, EC 1.2.1.11). Catalysed by aspartate-semialdehyde dehydrogenase: O5O44_01120.
(3) L-Aspartate 4-semialdehyde <=> L-Homoserine. L-Homoserine + NAD+ <=> L-Aspartate 4-semialdehyde + NADH + H+ (R01773, EC 1.1.1.3). Catalysed by bifunctional aspartokinase / homoserine dehydrogenase 1: thrA. Alternatively: L-Homoserine + NADP+ <=> L-Aspartate 4-semialdehyde + NADPH + H+ (R01775, EC 1.1.1.3). Catalysed by bifunctional aspartokinase / homoserine dehydrogenase 1: thrA.
(4) L-Homoserine <=> O-Succinyl-L-homoserine. Reaction R01777.
(5) O-Succinyl-L-homoserine => L-Cystathionine. Reaction R03260.
(6) From the product of step 3: L-Homoserine => O-Phospho-L-homoserine. ATP + L-Homoserine <=> ADP + O-Phospho-L-homoserine (R01771, EC 2.7.1.39). Catalysed by homoserine kinase: O5O44_09135.
(7) O-Phospho-L-homoserine => L-Cystathionine. Reaction R13363.
(8) L-Cystathionine => L-Homocysteine. L-Cystathionine + H2O <=> L-Homocysteine + Ammonia + Pyruvate (R01286, EC 4.4.1.13). Catalysed by cysteine-S-conjugate beta-lyase: O5O44_02280.
(9) L-Homocysteine => L-Methionine. 5-Methyltetrahydrofolate + L-Homocysteine <=> Tetrahydrofolate + L-Methionine (R00946, EC 2.1.1.13). Catalysed by 5-methyltetrahydrofolate--homocysteine methyltransferase: metH (O5O44_15665), O5O44_15670.

## Methionine degradation (module M00035, partly present)
(1) L-Methionine => S-Adenosyl-L-methionine. Orthophosphate + Diphosphate + S-Adenosyl-L-methionine <=> ATP + L-Methionine + H2O (R00177, EC 2.5.1.6). Catalysed by S-adenosylmethionine synthetase: metK (O5O44_15910).
(2) S-Adenosyl-L-methionine => S-Adenosyl-L-homocysteine. Reaction R04858.
(3) S-Adenosyl-L-homocysteine => L-Homocysteine. S-Adenosyl-L-homocysteine + H2O <=> Adenosine + L-Homocysteine (R00192, EC 3.13.2.1). Catalysed by adenosylhomocysteinase: ahcY (O5O44_02835).
(4) L-Serine + L-Homocysteine => L-Cystathionine. L-Serine + L-Homocysteine <=> L-Cystathionine + H2O (R01290, EC 4.2.1.22). Catalysed by cystathionine beta-synthase: O5O44_05435, O5O44_09885.

## Further reactions
* L-Serine <=> O-Acetyl-L-serine. L-Serine + Acetyl-CoA <=> O-Acetyl-L-serine + CoA (R00586, EC 2.3.1.30). Catalysed by serine O-acetyltransferase: O5O44_15680.
* L-Methionine => Methanethiol. L-Methionine + H2O <=> Methanethiol + Ammonia + 2-Oxobutanoate (R00654, EC 4.4.1.11). Catalysed by methionine-gamma-lyase: O5O44_10610.
* Methanethiol => L-Methionine. O-Acetyl-L-homoserine + Methanethiol <=> L-Methionine + Acetate (R00651, EC 2.5.1.49). Catalysed by O-acetylhomoserine (thiol)-lyase: O5O44_15740.
* O-Acetyl-L-homoserine => L-Homocysteine. O-Acetyl-L-homoserine + Hydrogen sulfide <=> L-Homocysteine + Acetate (R01287, EC 2.5.1.49). Catalysed by O-acetylhomoserine (thiol)-lyase: O5O44_15740.
* O-Acetyl-L-homoserine => L-Homocysteine. O-Acetyl-L-homoserine + Thiosulfate + Thioredoxin + H+ <=> L-Homocysteine + Sulfite + Thioredoxin disulfide + Acetate (R02026). Catalysed by O-acetylhomoserine (thiol)-lyase: O5O44_15740.
* 2-Oxobutanoate <=> (S)-2-Aminobutanoate. (S)-2-Aminobutanoate + 2-Oxoglutarate <=> 2-Oxobutanoate + L-Glutamate (R10991, EC 2.6.1.42). Catalysed by branched-chain amino acid aminotransferase: O5O44_06375, O5O44_07565.
* O-Succinyl-L-homoserine => L-Homocysteine. O-Succinyl-L-homoserine + Hydrogen sulfide <=> L-Homocysteine + Succinate (R01288, EC 2.5.1.-). Catalysed by O-succinylhomoserine sulfhydrylase: O5O44_15730.
* L-Cysteine <=> Pyruvate. L-Cysteine + H2O <=> Hydrogen sulfide + Pyruvate + Ammonia (R00782, EC 4.4.1.13). Catalysed by cysteine-S-conjugate beta-lyase: O5O44_02280.
* 3-Sulfino-L-alanine => 3-Sulfinylpyruvate. 3-Sulfino-L-alanine + 2-Oxoglutarate <=> 3-Sulfinylpyruvate + L-Glutamate (R02619, EC 2.6.1.1). Catalysed by aspartate aminotransferase: O5O44_13080, O5O44_13395.
* Mercaptopyruvate => Pyruvate. Mercaptopyruvate + Thioredoxin <=> Hydrogen sulfide + Pyruvate + Thioredoxin disulfide (R03105, EC 2.8.1.2). Catalysed by thiosulfate/3-mercaptopyruvate sulfurtransferase: O5O44_01335, O5O44_10230.
* L-Cysteine <=> Mercaptopyruvate. L-Cysteine + 2-Oxoglutarate <=> Mercaptopyruvate + Glutamate (R00896, EC 2.6.1.1). Catalysed by aspartate aminotransferase: O5O44_13080, O5O44_13395.
* L-Cysteate <=> 3-Sulfopyruvate. L-Cysteate + 2-Oxoglutarate <=> 3-Sulfopyruvate + L-Glutamate (R02433, EC 2.6.1.1). Catalysed by aspartate aminotransferase: O5O44_13080, O5O44_13395.
* D-Cysteine => Pyruvate. D-Cysteine + H2O <=> Hydrogen sulfide + Ammonia + Pyruvate (R01874, EC 4.4.1.15). Catalysed by D-cysteine desulfhydrase: O5O44_14175.
* L-Cystine => Thiocysteine. L-Cystine + H2O <=> Pyruvate + Ammonia + Thiocysteine (R02408, EC 4.4.1.13). Catalysed by cysteine-S-conjugate beta-lyase: O5O44_02280.
* L-Serine => Dehydroalanine. L-Serine <=> Dehydroalanine + H2O (R00590, EC 4.3.1.17). Catalysed by L-serine dehydratase: O5O44_10565.
* O-Phospho-L-serine <=> 3-Phosphonooxypyruvate. O-Phospho-L-serine + 2-Oxoglutarate <=> 3-Phosphonooxypyruvate + L-Glutamate (R04173, EC 2.6.1.52). Catalysed by phosphoserine aminotransferase: serC (O5O44_06970).
* 3-Phosphonooxypyruvate <=> 3-Phospho-D-glycerate. 3-Phospho-D-glycerate + NAD+ <=> 3-Phosphonooxypyruvate + NADH + H+ (R01513, EC 1.1.1.95). Catalysed by D-3-phosphoglycerate dehydrogenase / 2-oxoglutarate reductase: O5O44_00630, O5O44_06965.
* O-Acetyl-L-serine => S-Sulfo-L-cysteine. O-Acetyl-L-serine + Thiosulfate <=> S-Sulfo-L-cysteine + Acetate (R03132, EC 2.5.1.144). Catalysed by S-sulfo-L-cysteine synthase (O-acetyl-L-serine-dependent): cysM (O5O44_15675).
* L-Methionine S-oxide => L-Methionine. L-Methionine + Thioredoxin disulfide + H2O <=> L-Methionine S-oxide + Thioredoxin (R02025, EC 1.8.4.14). Catalysed by L-methionine (R)-S-oxide reductase: O5O44_14865.
* (2R)-3-Sulfolactate <=> 3-Sulfopyruvate. (2R)-3-Sulfolactate + NAD+ <=> 3-Sulfopyruvate + NADH + H+ (R07136, EC 1.1.1.37). Catalysed by malate dehydrogenase: mdh (O5O44_04485).
